Protein homeostasis > ubiquitin-proteasome system > membrane-associated protein degradation > chloroplast-associated protein degradation (CHLORAD) > protein retrotranslocase (SP2)
Musa acuminata, MapMan bin assignment (PLAZA 5.0)

Identifier: 19.2.4.3.2
Parent bin: Protein homeostasis > ubiquitin-proteasome system > membrane-associated protein degradation > chloroplast-associated protein degradation (CHLORAD)

Genes assigned to this bin (2):
- Ma09_g09970
- Ma06_g32830
